Vibrio_splendidus_S52_bc47_testmultiplegenomes (TheMEMOLab/SalmonMicrobialGenomeAtlas_SMGA): Pantothenate and CoA biosynthesis
Organism: Vibrio splendidus
13 reactions and 10 genes.
The model file names no subsystems; reactions are grouped by the subsystem or pathway that their identifiers have in BiGG, VMH, KEGG or MetaCyc, so a group may be only a fragment of its pathway.

1. Pantoate NADP plus 2 oxidoreductase (R_rxn01790), EC 1.1.1.169
   NADP+ + pant_R ⇌ H+ + NADPH + 2-Dehydropantoate  (cytosol)
   Genes: Vibrio_splendidus_S52_bc47__testmultiplegenomes.RAST.CDS.357

2. 5 10 Methylenetetrahydrofolate 3 methyl 2 oxobutanoate hydroxymethyltransferase (R_rxn00912), EC 2.1.2.11
   H2O + 5,10-Methylenetetrahydrofolate + 3-Methyl-2-oxobutanoate ⇌ 5,6,7,8-Tetrahydrofolate + 2-Dehydropantoate  (cytosol)
   Genes: Vibrio_splendidus_S52_bc47__testmultiplegenomes.RAST.CDS.1588

3. ATP pantothenate 4 phosphotransferase (R_rxn02128), EC 2.7.1.33, 2.7.1.34
   ATP + Pantetheine → H+ + ADP + Pantetheine 4'-phosphate  (cytosol)
   Genes: Vibrio_splendidus_S52_bc47__testmultiplegenomes.RAST.CDS.1203

4. ATP pantetheine 4 phosphate adenylyltransferase (R_rxn02175), EC 2.7.7.3
   ATP + Pantetheine 4'-phosphate → Diphosphate + Dephospho-CoA  (cytosol)
   Genes: Vibrio_splendidus_S52_bc47__testmultiplegenomes.RAST.CDS.875

5. ATP dephospho CoA 3 phosphotransferase (R_rxn00100), EC 2.7.1.24
   ATP + Dephospho-CoA → H+ + ADP + CoA  (cytosol)
   Genes: Vibrio_splendidus_S52_bc47__testmultiplegenomes.RAST.CDS.1570

6. 2 3 Dihydroxy 3 methylbutanoate NADP plus oxidoreductase isomerizing (R_rxn02186), EC 1.1.1.86
   H+ + NADPH + alac_S ⇌ NADP+ + (R)-2,3-Dihydroxy-3-methylbutanoate  (cytosol)
   Genes: Vibrio_splendidus_S52_bc47__testmultiplegenomes.RAST.CDS.1026

7. 2 3 Dihydroxy 3 methylbutanoate hydro lyase (R_rxn00898), EC 4.2.1.9
   (R)-2,3-Dihydroxy-3-methylbutanoate → H2O + 3-Methyl-2-oxobutanoate  (cytosol)
   Genes: Vibrio_splendidus_S52_bc47__testmultiplegenomes.RAST.CDS.1077

8. ATP pantothenate 4 phosphotransferase (R_rxn12510), EC 2.7.1.33
   ATP + pnto_R → H+ + ADP + D-4'-Phosphopantothenate  (cytosol)
   Genes: Vibrio_splendidus_S52_bc47__testmultiplegenomes.RAST.CDS.1203

9. 4 Phosphopantothenate L cysteine ligase (R_rxn09177), EC 6.3.2.5
   CTP + L-Cysteine + D-4'-Phosphopantothenate → 2 H+ + Diphosphate + CMP + N-((R)-4-Phosphopantothenoyl)-L-cysteine  (cytosol)
   Genes: Vibrio_splendidus_S52_bc47__testmultiplegenomes.RAST.CDS.885

10. N R 4 Phosphopantothenoyl L cysteine carboxy lyase (R_rxn02341), EC 4.1.1.36
   H+ + N-((R)-4-Phosphopantothenoyl)-L-cysteine → CO2 + Pantetheine 4'-phosphate  (cytosol)
   Genes: Vibrio_splendidus_S52_bc47__testmultiplegenomes.RAST.CDS.885

11. 4 Phosphopantothenate L cysteine ligase (R_rxn12512), EC 6.3.2.5, 6.3.2.51
   ATP + L-Cysteine + D-4'-Phosphopantothenate → 2 H+ + Diphosphate + AMP + N-((R)-4-Phosphopantothenoyl)-L-cysteine  (cytosol)
   Genes: Vibrio_splendidus_S52_bc47__testmultiplegenomes.RAST.CDS.885

12. Acyl carrier protein 4 pantetheine phosphohydrolase (R_rxn06022), EC 3.1.4.14
   H2O + ACP → 2 H+ + Pantetheine 4'-phosphate + Apoprotein  (cytosol)
   Genes: Vibrio_splendidus_S52_bc47__testmultiplegenomes.RAST.CDS.3406

13. CoA apo acyl carrier protein pantetheinephosphotransferase (R_rxn06023), EC 2.7.8.-, 2.7.8.7
   CoA + Apoprotein ⇌ Adenosine 3',5'-bisphosphate + ACP  (cytosol)
   Genes: Vibrio_splendidus_S52_bc47__testmultiplegenomes.RAST.CDS.1531